Organism: Oryza rufipogon
Source: OrufipogonCyc enzyme list, placed on PMN pathways by enzyme name (computationally predicted pathway/genome database)

Steps:
1. butan-1-ol + acetyl-CoA => butyl acetate + coenzyme A (EC 2.3.1.84)
   enzyme: butanol acetyltransferase, encoded by ORUFI01G00350, ORUFI01G17940
2. benzyl alcohol + benzoyl-CoA => benzyl benzoate + coenzyme A (EC 2.3.1.196)
   enzyme: benzoyl-CoA:benzyl alcohol benzoyltransferase, encoded by ORUFI10G00280, ORUFI10G00300, ORUFI10G01000, ORUFI10G01010, ORUFI10G01580, ORUFI10G05070, ORUFI10G15880, ORUFI06G21300, ORUFI02G30550, ORUFI11G09800, ORUFI04G19570, ORUFI06G29010, ORUFI06G29020, ORUFI12G12430, ORUFI12G12450, ORUFI12G12480, ORUFI12G12500, ORUFI07G12090, ORUFI05G04040, ORUFI07G18810, ORUFI05G11010, ORUFI05G12230, ORUFI08G03200, ORUFI03G29390
3. benzoyl-CoA + butan-1-ol => butyl benzoate + coenzyme A (EC 2.3.1.84)
   no enzyme is linked to this step in the database
4. propanoyl-CoA + butan-1-ol => butyl propanoate + coenzyme A (EC 2.3.1.84)
   enzyme: propanoyl-CoA:butanol O-propanoyltransferase, encoded by ORUFI01G00350, ORUFI01G17940
5. acetyl-CoA + propan-1-ol => propyl acetate + coenzyme A (EC 2.3.1.84)
   enzyme: acetyl-CoA:propanol O-acetyltransferase, encoded by ORUFI01G00350, ORUFI01G17940
6. propanoyl-CoA + ethanol => ethyl propanoate + coenzyme A (EC 2.3.1.84)
   enzyme: propanoyl-CoA:ethanol O-propanoyltransferase, encoded by ORUFI01G00350, ORUFI01G17940
7. benzoyl-CoA + propan-1-ol => propyl benzoate + coenzyme A (EC 2.3.1.84)
   no enzyme is linked to this step in the database

Genes (26): ORUFI01G00350, ORUFI01G17940, ORUFI10G00280, ORUFI10G00300, ORUFI10G01000, ORUFI10G01010, ORUFI10G01580, ORUFI10G05070, ORUFI10G15880, ORUFI06G21300, ORUFI02G30550, ORUFI11G09800, ORUFI04G19570, ORUFI06G29010, ORUFI06G29020, ORUFI12G12430, ORUFI12G12450, ORUFI12G12480, ORUFI12G12500, ORUFI07G12090, ORUFI05G04040, ORUFI07G18810, ORUFI05G11010, ORUFI05G12230, ORUFI08G03200, ORUFI03G29390

Pathway name: volatile esters biosynthesis (during fruit ripening)

Identifier: PWY-6801
Synonyms: ethylene-stimulated fruit ester biosynthesis
Pathway class: Metabolic Clusters; Phenylpropanoid Derivative Biosynthesis
Expected taxonomic range: Viridiplantae
Expected taxonomic range: Viridiplantae
References: PMID 21450321, 9177311, 20189207

Summary (from the reference record of this pathway):
The plant hormone ethylene plays an important role in the fruit ripening stages of climacteric fruits. It triggers the formation of complex sets of flavor and aroma volatiles at specific stages of fruit ripening [PMID 9177311]. In kiwi fruits, volatile esters are formed by the action of acyltransferases belonging to BAHD (benzyl alcohol-acetyl-, anthocyanin-O-hydroxy-cinnamoyl-, anthranilate-N-hydroxycinnamoyl/benzoyl-, deacetyl-vindoline) superfamily. The BAHD proteins use Coenzyme A (CoA)-thioesters as acyl donors, and one sub group of alcohol acyltransferases produce volatile esters that are associated with fruity aroma. The alcohol acylation of ripening specific acyltransferases was molecularly analyzed [PMID 21450321]. The fruit ester profiles of the kiwifruit cultivars reach peak levels at the soft end of their eating firmness stage [PMID 9177311]. Methylsulfanyl alkanoate and benzoate esters are part of the volatile profiles of kiwifruit [PMID 20189207]. ethanol is the major alcohol detected in kiwi cultivars and nearly 50% of volatile esters are ethyl esters. About this pathway The changes of volatile profiles in response to ethylene is well researched, and the above pathway documents the volatile ester formation during specific fruit ripening stages. The substrate preferences of the alcohol acyltransferase (AAT) was analyzed and found to be variable in the AAT transcripts of kiwifruit. AT16 possessed benzoyl-CoA:alcohol O-acyltransferase activity and AT9 has an acetyl-CoA:alcohol O-acyltransferase activity. Although ethanol is the main alcohol in ripe kiwifruit, AT16 and AT9 were more reactive with n-butanol as compared to ethanol [PMID 21450321].
